DTTP biosynthesis in Compostimonas suwonensis

Class: Pyrimidine metabolism. Proteins placed by automatic annotation (unreviewed entries).

Member: thymidylate synthase (EC 2.1.1.45). Genes: thyA (CLV54_1090, A0A2M9BZB3)
  dUMP + (6R)-5,10-methylene-5,6,7,8-tetrahydrofolate = 7,8-dihydrofolate + dTMP [RHEA:12104]
